Organism: Homo sapiens
Evidence: text mining, prediction, high-throughput screens or automatic expansion of pathway diagrams; not curated as such by hand

Text-mined or predicted regulation:
1. SPI1 (Transcription factor PU.1) induces transcription of [this gene product] [ExTRI; PMID 9858537]
2. Transcription factors without a cited paper, each regulates transcription of [this gene product]: CEBPA, ESR1, FOS, FOXA1, GATA2, GATA3, MITF, STAT1, TAL1, TFAP2C, ZNF263 [PAZAR, DoRothEA confidence D]; CTCF [ARACNe-GTEx, PAZAR, DoRothEA confidence D]; E2F1 [ENCODE-proximal, PAZAR, DoRothEA confidence D]; ELF1, YY1 [ENCODE-proximal]; HNF4A [ENCODE-proximal, HOCOMOCO, JASPAR, PAZAR, DoRothEA confidence C]

Target: BLOC1S5
Identifier: Q8TDH9
Protein name: Biogenesis of lysosome-related organelles complex 1 subunit 5